Organism: Solanum lycopersicum
Source: MapMan bin assignment (PLAZA 5.0)

Genes assigned to this bin (95):
LOC101254916 LOC101252640 Solyc09g089600.1 LOC101268877 Solyc06g074360.4 Solyc05g054650.1 Solyc11g062060.3 Solyc06g036060.4 LOC101261125 LOC101262550 LOC101250621 LOC101254481 LOC101256516 LOC101252782 LOC101246259 Solyc00g014800.1 LOC101263182 LOC101268559 LOC101248731 Solyc06g075775.1 LOC101245262 LOC101251273 LOC101261848 LOC101244006 LOC101259870
H LOC101256210 Solyc01g005130.2 LOC101262076 LOC101259784 LOC101266475 Solyc01g090840.3 Solyc04g008500.4 Solyc05g009170.3 LOC101259160 Solyc11g073060.3 LOC101247561 LOC101251096 Solyc01g107430.2 Solyc03g059270.4 LOC101247682 LOC101259016 LOC101265975 LOC101265309 Solyc01g060420.2 LOC101252546 Solyc11g017140.3 Solyc05g054660.2 CZFP1 LOC101266449
LOC101264589 LOC101249183 LOC101258975 Solyc08g079010.1 Solyc05g009180.1 Solyc05g050860.2 Solyc08g078580.3 ZF2 LOC101258965 LOC101268284 Solyc11g072210.1 Solyc04g074320.3 Solyc05g009770.3 LOC101246118 ZFP2 LOC101265240 LOC104644361 Solyc06g075780.3 LOC101264713 LOC101261011 LOC104648015 Solyc11g069240.2 Solyc04g014540.3 LOC101055523 Solyc12g014615.1
LOC101254884 LOC101262756 LOC101256581 LOC101252536 LOC101255131 LOC101250916 LOC101250383 LOC101261138 LOC101256560 Solyc05g006310.3 LOC101261885 LOC101255146 LOC101254557 Solyc06g065440.1 LOC101256995 LOC138338264 LOC101258697 LOC101264502 LOC101261325 LOC101253851

MapMan bin: RNA biosynthesis > transcriptional regulation > transcription factor (C2H2-ZF)
Identifier: 15.5.15
Parent bin: RNA biosynthesis > transcriptional regulation
